Hydrogen sulfide biosynthesis in Fusarium austroafricanum

Class: Sulfur metabolism. Proteins placed by automatic annotation (unreviewed entries).

Sub-pathway: sulfite from sulfate
Step 1 of 3: sulfate adenylyltransferase (EC 2.7.7.4); adenylyl-sulfate kinase (EC 2.7.1.25). Genes: MET3 (F53441_8447, A0A8H4KDN3)
  sulfate + ATP + H(+) = adenosine 5'-phosphosulfate + diphosphate [RHEA:18133]
  adenosine 5'-phosphosulfate + ATP = 3'-phosphoadenylyl sulfate + ADP + H(+) [RHEA:24152]
Step 2 of 3: adenylyl-sulfate kinase (EC 2.7.1.25). Genes: F53441_5938 (A0A8H4KJY2)
  adenosine 5'-phosphosulfate + ATP = 3'-phosphoadenylyl sulfate + ADP + H(+) [RHEA:24152]
